# Riboflavin metabolism - Empedobacter haloabium
KEGG pathway ehb00740
Organism: Empedobacter haloabium (Prokaryotes > Bacteria > Betaproteobacteria > unclassified Telluria group)
The steps and any description are KEGG's general ones. This genome's genes are matched to them by orthology.
Class: Metabolism > Metabolism of cofactors and vitamins

Riboflavin biosynthesis, plants and bacteria, GTP => riboflavin/FMN/FAD (module M00125, complete in this genome):
1. GTP => 2,5-Diamino-6-(5-phospho-D-ribosylamino)pyrimidin-4(3H)-one. GTP + 4 H2O <=> Formate + 2,5-Diamino-6-(5-phospho-D-ribosylamino)pyrimidin-4(3H)-one + 2 Orthophosphate (R00425, EC 3.5.4.25). Catalysed by GTP cyclohydrolase II: ribA (E7V67_018155); 3,4-dihydroxy 2-butanone 4-phosphate synthase / GTP cyclohydrolase II: ribBA (E7V67_007745).
2. 2,5-Diamino-6-(5-phospho-D-ribosylamino)pyrimidin-4(3H)-one => 5-Amino-6-(5'-phosphoribosylamino)uracil. 2,5-Diamino-6-(5-phospho-D-ribosylamino)pyrimidin-4(3H)-one + H2O <=> 5-Amino-6-(5'-phosphoribosylamino)uracil + Ammonia (R03459, EC 3.5.4.26). Catalysed by diaminohydroxyphosphoribosylaminopyrimidine deaminase / 5-amino-6-(5-phosphoribosylamino)uracil reductase: ribD (E7V67_007665).
3. 5-Amino-6-(5'-phosphoribosylamino)uracil => 5-Amino-6-(5'-phospho-D-ribitylamino)uracil. 5-Amino-6-(5'-phospho-D-ribitylamino)uracil + NADP+ <=> 5-Amino-6-(5'-phosphoribosylamino)uracil + NADPH + H+ (R03458, EC 1.1.1.193). Catalysed by diaminohydroxyphosphoribosylaminopyrimidine deaminase / 5-amino-6-(5-phosphoribosylamino)uracil reductase: ribD.
4. 5-Amino-6-(5'-phospho-D-ribitylamino)uracil => 5-Amino-6-(1-D-ribitylamino)uracil. 5-Amino-6-(5'-phospho-D-ribitylamino)uracil + H2O <=> 5-Amino-6-(1-D-ribitylamino)uracil + Orthophosphate (R07280, EC 3.1.3.104). Catalysed by FMN hydrolase / 5-amino-6-(5-phospho-D-ribitylamino)uracil phosphatase: E7V67_000790.
5. New starting compound: D-Ribulose 5-phosphate => L-3,4-Dihydroxybutan-2-one 4-phosphate. D-Ribulose 5-phosphate <=> L-3,4-Dihydroxybutan-2-one 4-phosphate + Formate (R07281, EC 4.1.99.12). Catalysed by 3,4-dihydroxy 2-butanone 4-phosphate synthase: ribB (E7V67_017780); 3,4-dihydroxy 2-butanone 4-phosphate synthase / GTP cyclohydrolase II: ribBA.
6. 5-Amino-6-(1-D-ribitylamino)uracil + L-3,4-Dihydroxybutan-2-one 4-phosphate => 6,7-Dimethyl-8-(D-ribityl)lumazine. 5-Amino-6-(1-D-ribitylamino)uracil + L-3,4-Dihydroxybutan-2-one 4-phosphate <=> 6,7-Dimethyl-8-(D-ribityl)lumazine + 2 H2O + Orthophosphate (R04457, EC 2.5.1.78). Catalysed by 6,7-dimethyl-8-ribityllumazine synthase: ribH (E7V67_007750).
7. 6,7-Dimethyl-8-(D-ribityl)lumazine => Riboflavin. 2 6,7-Dimethyl-8-(D-ribityl)lumazine <=> Riboflavin + 5-Amino-6-(1-D-ribitylamino)uracil (R00066, EC 2.5.1.9). Catalysed by riboflavin synthase: E7V67_007670.
8. Riboflavin => FMN. ATP + Riboflavin <=> ADP + FMN (R00549, EC 2.7.1.26). Catalysed by riboflavin kinase / FMN adenylyltransferase: E7V67_020835.
9. FMN => FAD. ATP + FMN <=> Diphosphate + FAD (R00161, EC 2.7.7.2). Catalysed by riboflavin kinase / FMN adenylyltransferase: E7V67_020835.

Further reactions:
- FMN => Riboflavin. FMN + H2O <=> Riboflavin + Orthophosphate (R00548, EC 3.1.3.102). Catalysed by FMN hydrolase / 5-amino-6-(5-phospho-D-ribitylamino)uracil phosphatase: E7V67_000790.
- Reduced FMN => Dimethylbenzimidazole. Reduced FMN + Oxygen <=> Dimethylbenzimidazole + D-Erythrose 4-phosphate + H2O (R09083, EC 1.13.11.79). Catalysed by 5,6-dimethylbenzimidazole synthase: bluB (E7V67_011765).
- Dimethylallyl phosphate + Reduced FMN => Prenylated FMNH2. Dimethylallyl phosphate + Reduced FMN <=> Prenylated FMNH2 + Orthophosphate (R11225, EC 2.5.1.129). Catalysed by flavin prenyltransferase: E7V67_026415.
- FMN => Reduced FMN. Reduced FMN + NADP+ <=> FMN + NADPH + H+ (R05706, EC 1.5.1.38). Catalysed by FMN reductase: ssuE (E7V67_016380).
- Dimethylallyl diphosphate => Dimethylallyl phosphate. Dimethylallyl diphosphate + H2O <=> Dimethylallyl phosphate + Orthophosphate (R12896, EC 3.6.1.-). Catalysed by ADP-ribose diphosphatase: E7V67_018230.

Modules complete in this genome:
- Riboflavin biosynthesis, plants and bacteria, GTP => riboflavin/FMN/FAD (M00125)
